MapMan bin: Protein modification > cysteine disulfide formation
Species: Selaginella moellendorffii
Database: MapMan bin assignment (PLAZA 5.0)
Identifier: 18.12
Parent bin: Protein modification
Child terms with annotated genes: Protein modification > cysteine disulfide formation > endoplasmic reticulum (10); Protein modification > cysteine disulfide formation > chloroplast (3); Protein modification > cysteine disulfide formation > mitochondrion (1); Protein modification > cysteine disulfide formation > apoplast (2)

Protein modification > cysteine disulfide formation > endoplasmic reticulum (10):
SMO146G0260, SMO356G0763, SMO347G0292, SMO118G0076, SMO306G0009, SMO270G0056, SMO145G0025, SMO201G0065, SMO164G0065, SMO144G0167

Protein modification > cysteine disulfide formation > chloroplast (3):
- SMO119G0150
- SMO165G0060
- SMO232G0067

Protein modification > cysteine disulfide formation > mitochondrion (1):
- SMO172G0176

Protein modification > cysteine disulfide formation > apoplast (2):
SMO351G0322 SMO092G0001
